UMP biosynthesis via de novo pathway in Bradyrhizobium daqingense

Class: Pyrimidine metabolism. Proteins placed by automatic annotation (unreviewed entries).

Sub-pathway: (S)-dihydroorotate from bicarbonate
Step 1 of 3: carbamoyl-phosphate synthase (glutamine-hydrolyzing) (EC 6.3.5.5); glutaminase (EC 3.5.1.2). Genes: carA (IQ17_03182, A0A562LDF7)
  hydrogencarbonate + L-glutamine + 2 ATP + H2O = carbamoyl phosphate + L-glutamate + 2 ADP + phosphate + 2 H(+) [RHEA:18633]
  L-glutamine + H2O = L-glutamate + NH4(+) [RHEA:15889]
Step 1 of 3: carbamoyl-phosphate synthase (glutamine-hydrolyzing) (EC 6.3.5.5); carbamoyl-phosphate synthase (ammonia) (EC 6.3.4.16). Genes: carB (IQ17_03189, A0A562LDG7)
  hydrogencarbonate + L-glutamine + 2 ATP + H2O = carbamoyl phosphate + L-glutamate + 2 ADP + phosphate + 2 H(+) [RHEA:18633]
  hydrogencarbonate + NH4(+) + 2 ATP = carbamoyl phosphate + 2 ADP + phosphate + 2 H(+) [RHEA:18029]
Step 2 of 3: aspartate carbamoyltransferase (EC 2.1.3.2). Genes: pyrB (IQ17_01536, A0A562LM87)
  carbamoyl phosphate + L-aspartate = N-carbamoyl-L-aspartate + phosphate + H(+) [RHEA:20013]

Sub-pathway: orotate from (S)-dihydroorotate (quinone route)
Step 1 of 1: dihydroorotate dehydrogenase (quinone) (EC 1.3.5.2). Genes: pyrD (IQ17_02282, A0A562LH16)
  (S)-dihydroorotate + a quinone = orotate + a quinol [RHEA:30187]

Sub-pathway: UMP from orotate
Step 1 of 2: orotate phosphoribosyltransferase (EC 2.4.2.10). Genes: pyrE (IQ17_06339, A0A562KNL3)
  orotidine 5'-phosphate + diphosphate = orotate + 5-phospho-alpha-D-ribose 1-diphosphate [RHEA:10380]
Step 2 of 2: orotidine-5'-phosphate decarboxylase (EC 4.1.1.23). Genes: pyrF (IQ17_02043, A0A562LJ95)
  orotidine 5'-phosphate + H(+) = UMP + CO2 [RHEA:11596]
